One subsystem of EMBL GEMs Alistipes inops 627, a genome-scale metabolic model of Alistipes inops 627: 5 reactions and 1 gene.
The model file names no subsystems; reactions are grouped by the subsystem or pathway that their identifiers have in BiGG, VMH, KEGG or MetaCyc, so a group may be only a fragment of its pathway.

- Acetyl-CoA + Decanoyl CoA <=> 3-Oxododecanoyl-CoA + CoA in the cytosol. Acetyl CoA C acyltransferase  decanoyl CoA (EC 2.3.1.16), no gene assigned.
- Acetyl-CoA + Dodecanoyl CoA n C120CoA <=> 3-Oxotetradecanoyl-CoA + CoA in the cytosol. Acetyl CoA C acyltransferase  dodecanoyl CoA, no gene assigned.
- O2 + 2 2-Methylbutanoyl-CoA => 2 H2O + 2 Trans-2-Methylbut-2-enoyl-CoA in the cytosol. Acyl CoA dehydrogenase  2 methylbutnoyl CoA (EC 1.3.99.2), no gene assigned.
- NAD+ + Decanoyl CoA <=> Trans-Dec-2-enoyl-CoA + H+ + NADH in the cytosol. Acyl CoA dehydrogenase  decanoyl CoA (EC 1.1.1, 1.3.99.3), encoded by WP_035473481.1.
- NAD+ + Dodecanoyl CoA n C120CoA <=> H+ + NADH + Trans Dodec 2 enoyl CoA in the cytosol. Acyl CoA dehydrogenase  dodecanoyl CoA, encoded by WP_035473481.1.

Subsystem: Lipids